Quorum sensing - Streptomyces rimosus
KEGG pathway srim02024
Organism: Streptomyces rimosus (Prokaryotes > Bacteria > Actinomycetota > Streptomyces)
Genes are placed on KEGG's reference pathway by orthology. The organism may not use every step.
Only part of this genome's gene assignments is listed here.
Class: Cellular Processes > Cellular community - prokaryotes

Genes:
* CP984_06460: phospholipase C, phosphocholine-specific [K01114; EC 3.1.4.3]
* CP984_11610: phospholipase C, phosphocholine-specific [K01114; EC 3.1.4.3]
* CP984_38585: phospholipase [K01114; EC 3.1.4.3]
* CP984_17345: glutamate decarboxylase [K01580; EC 4.1.1.15]
* CP984_09655: 3-deoxy-7-phosphoheptulonate synthase [K01626; EC 2.5.1.54]
* CP984_30305: 3-deoxy-7-phosphoheptulonate synthase [K01626; EC 2.5.1.54]
* CP984_09650: anthranilate synthase component I [K01657; EC 4.1.3.27]
* CP984_30730: anthranilate synthase component I [K01657; EC 4.1.3.27]
* CP984_09645: anthranilate synthase component II [K01658; EC 4.1.3.27]
* CP984_02405: acyl--CoA ligase [K01897; EC 6.2.1.3]
* CP984_05245: long-chain fatty acid--CoA ligase [K01897; EC 6.2.1.3]
* CP984_06730: long-chain fatty acid--CoA ligase [K01897; EC 6.2.1.3]
* CP984_21740: long-chain fatty acid--CoA ligase [K01897; EC 6.2.1.3]
* CP984_27275: long-chain fatty acid--CoA ligase [K01897; EC 6.2.1.3]
* CP984_30215: long-chain fatty acid--CoA ligase [K01897; EC 6.2.1.3]
* CP984_32795: long-chain fatty acid--CoA ligase [K01897; EC 6.2.1.3]
* CP984_35250: acyl-CoA synthetase [K01897; EC 6.2.1.3]
* CP984_30995: ABC transporter ATP-binding protein [K01995]
* CP984_30990: ABC transporter ATP-binding protein [K01996]
* CP984_32290: ATP-binding cassette domain-containing protein [K01996]
* CP984_31005: branched-chain amino acid ABC transporter permease [K01997]
* CP984_31000: branched-chain amino acid ABC transporter permease [K01998]
* CP984_15675: hypothetical protein [K01999]
* CP984_31010: branched-chain amino acid ABC transporter substrate-binding protein [K01999]
* CP984_03990: ABC transporter ATP-binding protein [K02031]
* CP984_04815: ABC transporter ATP-binding protein [K02031]
* CP984_05380: ABC transporter ATP-binding protein [K02031]
* CP984_09255: ABC transporter ATP-binding protein [K02031]
* CP984_11795: ABC transporter ATP-binding protein [K02031]
* CP984_13565: ABC transporter ATP-binding protein [K02031]
* CP984_13860: ABC transporter ATP-binding protein [K02031]
* CP984_23020: ATP-binding cassette domain-containing protein [K02031]
* CP984_04810: ATP-binding cassette domain-containing protein [K02032]
* CP984_11790: dipeptide ABC transporter ATP-binding protein [K02032]
* CP984_13865: dipeptide ABC transporter ATP-binding protein [K02032]
* CP984_04825: ABC transporter permease [K02033]
* CP984_05390: ABC transporter permease [K02033]
* CP984_09265: ABC transporter permease [K02033]
* CP984_11800: ABC transporter permease [K02033]
* CP984_13570: ABC transporter permease [K02033]
* CP984_13855: ABC transporter permease [K02033]
* CP984_04820: ABC transporter permease [K02034]
* CP984_05385: ABC transporter permease [K02034]
* CP984_09260: ABC transporter permease subunit [K02034]
* CP984_11810: ABC transporter permease [K02034]
* CP984_13575: ABC transporter permease [K02034]
* CP984_13845: ABC transporter permease [K02034]
* CP984_04830: ABC transporter substrate-binding protein [K02035]
* CP984_05395: peptide ABC transporter substrate-binding protein [K02035]
* CP984_09270: ABC transporter substrate-binding protein [K02035]
* CP984_11805: ABC transporter substrate-binding protein [K02035]
* CP984_13580: ABC transporter substrate-binding protein [K02035]
* CP984_13850: ABC transporter substrate-binding protein [K02035]
* CP984_13950: ABC transporter family substrate-binding protein [K02035]
* CP984_33220: peptide-binding protein [K02035]
* CP984_33225: ABC transporter substrate-binding protein [K02035]
* secA (CP984_25125): preprotein translocase subunit SecA [K03070; EC 7.4.2.8]
* secE (CP984_22130): preprotein translocase subunit SecE [K03073]
* secG (CP984_31315): preprotein translocase subunit SecG [K03075]
* secY (CP984_22340): preprotein translocase subunit SecY [K03076]
* ftsY (CP984_11120): fused signal recognition particle receptor [K03110]
* yajC (CP984_34085): preprotein translocase subunit YajC [K03210]
* CP984_13875: dipeptide ABC transporter ATP-binding protein [K10823]
* CP984_13920: dipeptide ABC transporter ATP-binding protein [K10823]
* ribD (CP984_34460): bifunctional diaminohydroxyphosphoribosylaminopyrimidine deaminase/5-amino-6-(5-phosphoribosylamino)uracil reductase RibD [K11752; EC 3.5.4.26, 1.1.1.193]
* secD (CP984_12270): SecD/SecF fusion protein [K12257]
* CP984_30290: phenazine-specific anthranilate synthase component I [K13063; EC 2.6.1.86]
* CP984_13895: ABC transporter substrate-binding protein [K15580]
* CP984_13940: ABC transporter substrate-binding protein [K15580]
* CP984_13890: ABC transporter permease [K15581]
* CP984_13935: ABC transporter permease [K15581]
* CP984_13885: ABC transporter permease [K15582]
* CP984_13930: ABC transporter permease [K15582]
* CP984_13880: ABC transporter ATP-binding protein [K15583]
* CP984_13925: ABC transporter ATP-binding protein [K15583]
* CP984_06170: class I SAM-dependent methyltransferase [K20331; EC 2.1.1.349]
